MapMan bin: RNA processing > ribonuclease activities > RNA-dependent RNase P complex > component RPP30/POP2
Species: Zea mays
Database: MapMan bin assignment (PLAZA 5.0)
Identifier: 16.6.3.2
Parent bin: RNA processing > ribonuclease activities > RNA-dependent RNase P complex

Genes assigned to this bin (1):
- LOC100279258 (uncharacterized LOC100279258)
